Organism: Tripterygium wilfordii
Source: MapMan bin assignment (PLAZA 5.0)

Protein (1):
TWI56G0429

Protein (1):
TWI12G0577

Deubiquitinase (5):
TWI38G2353, TWI53G0961, TWI74G0232, TWI77G0500, TWI79G0935

Factor (1):
TWI59G0942

MapMan bin: DNA damage response > nucleotide excision repair (NER) > transcription-coupled nucleotide excision repair (TC-NER)
Identifier: 14.6.2
Parent bin: DNA damage response > nucleotide excision repair (NER)
Child terms with annotated genes: DNA damage response > nucleotide excision repair (NER) > transcription-coupled nucleotide excision repair (TC-NER) > DNA repair protein (CSA) (1); DNA damage response > nucleotide excision repair (NER) > transcription-coupled nucleotide excision repair (TC-NER) > DNA repair protein (CSB/ERCC6) (1); DNA damage response > nucleotide excision repair (NER) > transcription-coupled nucleotide excision repair (TC-NER) > deubiquitinase (UBP12-13) (5); DNA damage response > nucleotide excision repair (NER) > transcription-coupled nucleotide excision repair (TC-NER) > DNA repair factor (UVSSA) (1)
